Phospholipid metabolism in Mycobacterium sherrisii

Class: Lipid metabolism. Proteins placed by automatic annotation (unreviewed entries).

Other members. Genes: BHQ21_18655 (A0A1E3SPM8), BHQ21_14120 (A0A1E3STV3)
